KBase model GCF_001189535.1: Glutathione metabolism
Organism: Arsenicicoccus sp. oral taxon 190
3 reactions and 10 genes.
The model file names no subsystems; reactions are grouped by the subsystem or pathway that their identifiers have in BiGG, VMH, KEGG or MetaCyc, so a group may be only a fragment of its pathway.

- ATP + Glycine + gamma-Glutamylcysteine => ADP + Phosphate + GSH + H+ in the cytosol. gamma-L-Glutamyl-L-cysteine:glycine ligase (ADP-forming) (EC 6.3.2.3), encoded by ADJ73_RS04480.
- H2O + GSH <=> L-Glutamate + Cys-Gly in the cytosol. glutathione gamma-glutamylaminopeptidase (EC 2.3.2.2, 3.4.19.13), encoded by ADJ73_RS14475.
- H2O + Cys-Gly <=> Glycine + L-Cysteine in the cytosol. L-cysteinylglycine dipeptidase (EC 3.4.11.1, 3.4.11.2, 3.4.11.23), encoded by (ADJ73_RS13950 and ADJ73_RS14205 and ADJ73_RS08130) or ADJ73_RS13825 or (ADJ73_RS02290 and ADJ73_RS07765 and ADJ73_RS09655) or ADJ73_RS09270 or ADJ73_RS09270.

Genes: ADJ73_RS04480, ADJ73_RS13950, ADJ73_RS14205, ADJ73_RS08130, ADJ73_RS13825, ADJ73_RS02290, ADJ73_RS07765, ADJ73_RS09655, ADJ73_RS09270, ADJ73_RS14475